A KEGG organism pathway
Organism: Collinsella aerofaciens (Prokaryotes > Bacteria > Actinomycetota > Collinsella)
Genes are placed on KEGG's reference pathway by orthology. The organism may not use every step.

Reaction sequence 1
(1) Acetyl-CoA <=> Acetyl phosphate. Acetyl-CoA + Orthophosphate <=> CoA + Acetyl phosphate (R00230, EC 2.3.1.8). Catalysed by phosphate acetyltransferase: CSV91_00995, CSV91_01420.
(2) Acetyl phosphate <=> Acetate. ATP + Acetate <=> ADP + Acetyl phosphate (R00315, EC 2.7.2.1). Catalysed by acetate kinase: CSV91_01410, CSV91_01415.

Further reactions
* Acetyl-CoA => Malonyl-CoA. ATP + Acetyl-CoA + HCO3- <=> ADP + Orthophosphate + Malonyl-CoA (R00742, EC 6.4.1.2). Catalysed by acetyl-CoA carboxylase, biotin carboxylase subunit: CSV91_05245; acetyl-CoA carboxylase biotin carboxyl carrier protein: accB (CSV91_05255).
* Acetoacetyl-CoA => Acetyl-CoA. 2 Acetyl-CoA <=> CoA + Acetoacetyl-CoA (R00238, EC 2.3.1.9). Catalysed by acetyl-CoA C-acetyltransferase: CSV91_00980.
* Acetyl-CoA => Pyruvate. 2 Reduced ferredoxin + Acetyl-CoA + CO2 + 2 H+ <=> 2 Oxidized ferredoxin + Pyruvate + CoA (R01196, EC 1.2.7.1). Catalysed by pyruvate-ferredoxin/flavodoxin oxidoreductase: nifJ (CSV91_08645).
* Acetyl-CoA => Pyruvate. Pyruvate + CoA + Oxidized flavodoxin <=> Acetyl-CoA + CO2 + Reduced flavodoxin (R10866, EC 1.2.8.1). Catalysed by pyruvate-ferredoxin/flavodoxin oxidoreductase: nifJ.
* Pyruvate => Phosphoenolpyruvate. ATP + Pyruvate + Orthophosphate <=> AMP + Phosphoenolpyruvate + Diphosphate (R00206, EC 2.7.9.1). Catalysed by pyruvate, orthophosphate dikinase: CSV91_03495.
* Phosphoenolpyruvate => Oxaloacetate. Orthophosphate + Oxaloacetate <=> H2O + Phosphoenolpyruvate + CO2 (R00345, EC 4.1.1.31). Catalysed by phosphoenolpyruvate carboxylase: CSV91_09280.
* Isocitrate => cis-Aconitate. Isocitrate <=> cis-Aconitate + H2O (R01900, EC 4.2.1.3). Catalysed by aconitate hydratase: CSV91_08490.
* cis-Aconitate => Citrate. Citrate <=> cis-Aconitate + H2O (R01325, EC 4.2.1.3). Catalysed by aconitate hydratase: CSV91_08490.
* CO2 => Formate. CO2 + Hydrogen <=> Formate (R12754, EC 1.17.98.5). Catalysed by formate dehydrogenase (hydrogenase) / hydrogen-dependent carbon dioxide reductase: CSV91_01865.
* Formate + Tetrahydrofolate => 10-Formyltetrahydrofolate. Tetrahydrofolate + Formate + ATP <=> ADP + Orthophosphate + 10-Formyltetrahydrofolate (R00943, EC 6.3.4.3). Catalysed by formate--tetrahydrofolate ligase: CSV91_04400.
* 10-Formyltetrahydrofolate => 5,10-Methenyltetrahydrofolate. 5,10-Methenyltetrahydrofolate + H2O <=> 10-Formyltetrahydrofolate + H+ (R01655, EC 3.5.4.9). Catalysed by methylenetetrahydrofolate dehydrogenase (NADP+) / methenyltetrahydrofolate cyclohydrolase: CSV91_04345; methenyltetrahydrofolate cyclohydrolase: CSV91_04350.
* 5,10-Methenyltetrahydrofolate => 5,10-Methylenetetrahydrofolate. 5,10-Methylenetetrahydrofolate + NADP+ <=> 5,10-Methenyltetrahydrofolate + NADPH (R01220, EC 1.5.1.5). Catalysed by methylenetetrahydrofolate dehydrogenase (NADP+) / methenyltetrahydrofolate cyclohydrolase: CSV91_04345.
* 5,10-Methylenetetrahydrofolate => 5-Methyltetrahydrofolate. 5-Methyltetrahydrofolate + NAD+ <=> 5,10-Methylenetetrahydrofolate + NADH + H+ (R07168, EC 1.5.1.54). Catalysed by methylenetetrahydrofolate reductase (NADH): CSV91_09660.

Name of this pathway: Carbon fixation pathways in prokaryotes - Collinsella aerofaciens
KEGG pathway caer00720
Class: Metabolism > Energy metabolism

Modules complete in this genome
* Phosphate acetyltransferase-acetate kinase pathway, acetyl-CoA => acetate (M00579)
